One subsystem of EMBL GEMs Tepidimicrobium xylanilyticum DSM 23310, a genome-scale metabolic model of Tepidimicrobium xylanilyticum DSM 23310: 7 reactions and 6 genes.
The model file names no subsystems; reactions are grouped by the subsystem or pathway that their identifiers have in BiGG, VMH, KEGG or MetaCyc, so a group may be only a fragment of its pathway.

1. Oxoglutarate dehydrogenase (dihydrolipoamide S-succinyltransferase), EC 2.3.1.61
   CoA + S Succinyldihydrolipoamide → Succinyl-CoA + Dihydrolipoamide  (cytosol)

2. Fumarase, EC 4.2.1.2
   Fumarate + H2O ⇌ L-Malate  (cytosol)
   Genes: WP_093753905.1 and WP_093753907.1

3. Malate dehydrogenase, EC 1.1.1.37
   L-Malate + NAD+ ⇌ H+ + NADH + Oxaloacetate  (cytosol)
   Genes: WP_093752199.1 or WP_093754860.1

4. Citrate synthase, EC 2.3.3.3
   Acetyl-CoA + H2O + Oxaloacetate → Citrate + CoA + H+  (cytosol)
   Genes: WP_093750853.1

5. Aconitase, EC 4.2.1.3
   Citrate ⇌ Isocitrate  (cytosol)
   Genes: WP_093750851.1

6. Aconitase (half-reaction B, Isocitrate hydro-lyase), EC 4.2.1.3
   Cis-Aconitate + H2O ⇌ Isocitrate  (cytosol)
   Genes: WP_093750851.1

7. Aconitase (half-reaction A, Citrate hydro-lyase), EC 4.2.1.3
   Citrate ⇌ Cis-Aconitate + H2O  (cytosol)
   Genes: WP_093750851.1

Genes: WP_093750851.1, WP_093750853.1, WP_093753905.1, WP_093753907.1, WP_093752199.1, WP_093754860.1

Subsystem: Citric Acid Cycle